Organism: Aspergillus neoniger CBS 115656. Proteins placed by automatic annotation (unreviewed entries).

Other members. Genes: BO87DRAFT_374856 (A0A318YQB3)

Pathway: iron-sulfur cluster biosynthesis (cofactor biosynthesis) in Aspergillus neoniger CBS 115656.
